EMBL GEMs Bacillus horikoshii 20a: NAD Metabolism
Organism: Bacillus horikoshii 20a
5 reactions and 4 genes.
The model file names no subsystems; reactions are grouped by the subsystem or pathway that their identifiers have in BiGG, VMH, KEGG or MetaCyc, so a group may be only a fragment of its pathway.

1. Nicotinate-mononucleotide adenylyltransferase (NADS2), EC 6.3.5.1
   ATP + Deamino-NAD+ + L-Glutamine + H2O -> AMP + L-Glutamate + H+ + NAD+ + Diphosphate  (cytosol)
   Genes: nadE

2. Nicotinamide ribonucleotide phosphohydrolase (NMNHYD), EC 3.1.3.5
   H2O + NMN -> Phosphate + N Ribosylnicotinamide C11H15N2O5  (cytosol)
   Genes: B4U37_RS18470

3. Purine nucleoside phosphorylase (PNP), EC 2.4.2.1
   Phosphate + N Ribosylnicotinamide C11H15N2O5 <-> H+ + Nicotinamide + Alpha-D-Ribose 1-phosphate  (cytosol)
   Genes: deoD or B4U37_RS13275

4. Nucleotide phosphatase (NP1), EC 2.4.2.1
   H+ + Nicotinate + Alpha-D-Ribose 1-phosphate -> Phosphate + Nicotinate D-ribonucleoside  (cytosol)

5. Nicotinate D-ribonucleotide synthase (ATP) (NICRNS), EC 2.7.1.173
   ATP + Nicotinate D-ribonucleoside -> ADP + H+ + Nicotinate D-ribonucleotide  (cytosol)
   Genes: B4U37_RS18470

Genes: nadE, B4U37_RS18470, deoD, B4U37_RS13275